One subsystem of EMBL GEMs Kitasatospora mediocidica KCTC 9733, a genome-scale metabolic model of Kitasatospora mediocidica KCTC 9733: 6 reactions and 11 genes.
The model file names no subsystems; reactions are grouped by the subsystem or pathway that their identifiers have in BiGG, VMH, KEGG or MetaCyc, so a group may be only a fragment of its pathway.

- L-Glutamine + H2O => L-Glutamate + Ammonium in the periplasm. Glutaminase (EC 6.3.5.5), encoded by WP_051965550.1.
- ATP + L-Glutamate + Ammonium => ADP + L-Glutamine + H+ + Phosphate in the cytosol. Glutamine synthetase (EC 6.3.1.2), encoded by WP_035794298.1 or (WP_035799597.1 and WP_035805669.1 and WP_035805776.1 and WP_083974340.1).
- L-Glutamine + H2O => L-Glutamate + Ammonium in the cytosol. Glutaminase (EC 6.3.5.5), encoded by WP_035795404.1.
- L-Glutamate + H+ => 4-Aminobutanoate + CO2 in the cytosol. Glutamate Decarboxylase (EC 4.1.1.15), encoded by WP_035806050.1.
- L-Glutamate + H2O + NAD+ => 2-Oxoglutarate + H+ + NADH + Ammonium in the cytosol. Glutamate dehydrogenase  NAD (EC 1.4.1.4), encoded by WP_035793411.1.
- 2-Oxoglutarate + L-Glutamine + H+ + NADPH => 2 L-Glutamate + NADP+ in the cytosol. Glutamate synthase (NADPH) (EC 1.4.1.13), encoded by WP_035805394.1 and WP_035806779.1.

Genes: WP_035794298.1, WP_035799597.1, WP_035805669.1, WP_035805776.1, WP_083974340.1, WP_035806050.1, WP_035793411.1, WP_035795404.1, WP_051965550.1, WP_035805394.1, WP_035806779.1

Subsystem: Glutamate metabolism